Terpenoid backbone biosynthesis in Photobacterium phosphoreum
Subsystem of Photobacterium_phosphoreum_S19_bc15_testmultiplegenomes (TheMEMOLab/SalmonMicrobialGenomeAtlas_SMGA), a genome-scale metabolic model of Photobacterium phosphoreum. It holds 13 reactions and 8 genes.

1. 1-deoxy-D-xylulose 5-phosphate synthase (DXPS), EC 2.2.1.7
   Glyceraldehyde 3-phosphate + H+ + Pyruvate => CO2 + 1-deoxy-D-xylulose 5-phosphate  (cytosol)
   Genes: Photobacterium_phosphoreum_S19_bc15__testmultiplegenomes.RAST.CDS.2738

2. 1-deoxy-D-xylulose reductoisomerase, reversible (DXPRIr)
   1-deoxy-D-xylulose 5-phosphate + H+ + NADPH <=> 2-C-methyl-D-erythritol 4-phosphate + NADP+  (cytosol)
   Genes: Photobacterium_phosphoreum_S19_bc15__testmultiplegenomes.RAST.CDS.935

3. 2-C-methyl-D-erythritol 4-phosphate cytidylyltransferase (MEPCT), EC 2.7.7.60
   2-C-methyl-D-erythritol 4-phosphate + CTP + H+ => 4-(cytidine 5-diphospho)-2-C-methyl-D-erythritol + Diphosphate  (cytosol)
   Genes: Photobacterium_phosphoreum_S19_bc15__testmultiplegenomes.RAST.CDS.842

4. 4-(cytidine 5-diphospho)-2-C-methyl-D-erythritol kinase (CDPMEK), EC 2.7.1.148
   4-(cytidine 5-diphospho)-2-C-methyl-D-erythritol + ATP => 2-phospho-4-(cytidine 5-diphospho)-2-C-methyl-D-erythritol + ADP + H+  (cytosol)
   Genes: Photobacterium_phosphoreum_S19_bc15__testmultiplegenomes.RAST.CDS.1012

5. 2-C-methyl-D-erythritol 2,4-cyclodiphosphate synthase (MECDPS), EC 4.6.1.12
   2-phospho-4-(cytidine 5-diphospho)-2-C-methyl-D-erythritol => 2-C-methyl-D-erythritol 2,4-cyclodiphosphate + CMP  (cytosol)
   Genes: Photobacterium_phosphoreum_S19_bc15__testmultiplegenomes.RAST.CDS.843

6. 2C-methyl-D-erythritol 2,4 cyclodiphosphate dehydratase (MECDPDH2)
   2-C-methyl-D-erythritol 2,4-cyclodiphosphate + NADH => 1-hydroxy-2-methyl-2-(E)-butenyl 4-diphosphate + H2O + NAD+  (cytosol)

7. 1-hydroxy-2-methyl-2-(E)-butenyl 4-diphosphate reductase (dmpp) (DMPPS), EC 1.17.1.2
   1-hydroxy-2-methyl-2-(E)-butenyl 4-diphosphate + H+ + NADH => Dimethylallyl diphosphate + H2O + NAD+  (cytosol)
   Genes: Photobacterium_phosphoreum_S19_bc15__testmultiplegenomes.RAST.CDS.2918

8. isopentenyl-diphosphateNAD(P)+ oxidoreductase (IPDPS2)
   1-hydroxy-2-methyl-2-(E)-butenyl 4-diphosphate + H+ + NADPH => H2O + Isopentenyl diphosphate + NADP+  (cytosol)
   Genes: Photobacterium_phosphoreum_S19_bc15__testmultiplegenomes.RAST.CDS.2918

9. geranylgeranyltranstransferase (GGTT), EC 2.5.1.81
   2-trans,6-trans,10-trans-geranylgeranyl diphosphate(3-) + Isopentenyl diphosphate => all-trans-Pentaprenyl diphosphate + Diphosphate  (cytosol)
   Genes: Photobacterium_phosphoreum_S19_bc15__testmultiplegenomes.RAST.CDS.51

10. trans-pentaprenyltranstransferase (PPTT), EC 2.5.1.-
   Isopentenyl diphosphate + all-trans-Pentaprenyl diphosphate => all-trans-Hexaprenyl diphosphate + Diphosphate  (cytosol)
   Genes: Photobacterium_phosphoreum_S19_bc15__testmultiplegenomes.RAST.CDS.51

11. trans-hexaprenyltranstransferase (HEXTT), EC 2.5.1.-
   all-trans-Hexaprenyl diphosphate + Isopentenyl diphosphate => all-trans-Heptaprenyl diphosphate + Diphosphate  (cytosol)
   Genes: Photobacterium_phosphoreum_S19_bc15__testmultiplegenomes.RAST.CDS.51

12. di-trans,poly-cis-Decaprenyl-diphosphate:isopentenyl-diphosphate (IPDPUPT)
   7 Isopentenyl diphosphate + trans,trans,cis-Geranylgeranyl diphosphate => 7 Diphosphate + Undecaprenyl diphosphate  (cytosol)

13. solanesyl-diphosphate:4-hydroxybenzoate nonaprenyltransferase (SDPNPT)
   4-hydroxybenzoate + all-trans-Nonaprenyl diphosphate; solanesyl diphosphate <=> Nonaprenyl-4-hydroxybenzoate + Diphosphate  (cytosol)
   Genes: Photobacterium_phosphoreum_S19_bc15__testmultiplegenomes.RAST.CDS.455